Oxidative Phosphorylation in Couchioplanes caeruleus subsp caeruleus DSM 43634
Subsystem of EMBL GEMs Couchioplanes caeruleus subsp caeruleus DSM 43634, a genome-scale metabolic model of Couchioplanes caeruleus subsp caeruleus DSM 43634. It holds 20 reactions and 31 genes.
The model file names no subsystems; reactions are grouped by the subsystem or pathway that their identifiers have in BiGG, VMH, KEGG or MetaCyc, so a group may be only a fragment of its pathway.

reaction | equation | compartment | EC | gene rule | PMID
Calcium transport via ABC system | ATP [cytosol] + H2O [cytosol] + Calcium [extracellular space] -> ADP [cytosol] + Calcium [cytosol] + H+ [cytosol] + Phosphate [cytosol] | several | 3.6.3.8 | WP_071802631.1 | -
Glucose dehydrogenase (ubiquinone-8 as acceptor) (periplasm) | Ubiquinone-8 [cytosol] + D-Glucose [periplasm] + H2O [periplasm] -> Ubiquinol-8 [cytosol] + D-Gluconate [periplasm] + H+ [periplasm] | several | - | WP_084556256.1 | -
L-Lactate dehydrogenase (ubiquinone) | L-Lactate + Ubiquinone-8 -> Pyruvate + Ubiquinol-8 | cytosol | 1.1.2.3 | WP_084556161.1 or (WP_071807221.1 and WP_071807225.1 and WP_084556636.1) | -
NADH dehydrogenase (ubiquinone-8 ) | H+ + NADH + Ubiquinone-8 -> NAD+ + Ubiquinol-8 | cytosol | - | WP_071804341.1 or WP_071807916.1 | -
NADPH Quinone Reductase (Ubiquinone-8) | H+ + NADPH + Ubiquinone-8 -> NADP+ + Ubiquinol-8 | cytosol | - | WP_071802644.1 or WP_071809713.1 | -
NAD transhydrogenase | NAD+ + NADPH -> NADH + NADP+ | cytosol | 1.6.1.3 | WP_071805089.1 and WP_071805090.1 | -
Nitrate reductase (Ubiquinol-8) | 2 H+ [cytosol] + Nitrate [cytosol] + Ubiquinol-8 [cytosol] -> H2O [cytosol] + Nitrite [cytosol] + Ubiquinone-8 [cytosol] + 2 H+ [extracellular space] | several | - | WP_071809651.1 and WP_071809652.1 and WP_071809653.1 and WP_071809654.1 | -
Nitrite Reductase (NADH) | 5 H+ + 3 NADH + Nitrite -> 2 H2O + 3 NAD+ + Ammonium | cytosol | 1.7.1.4 | WP_071802947.1 and WP_071802995.1 | -
QRr | H+ + NADPH + Ubiquinone -> NADP+ + Ubiquinol | cytosol | - | WP_071803123.1 | -
NAD(P) transhydrogenase | NADH [cytosol] + NADP+ [cytosol] + 2 H+ [extracellular space] -> 2 H+ [cytosol] + NAD+ [cytosol] + NADPH [cytosol] | several | 1.6.1.1 | WP_071805089.1 and WP_071805090.1 | -
NAD(P) transhydrogenase (periplasm) | NADH [cytosol] + NADP+ [cytosol] + 2 H+ [periplasm] -> 2 H+ [cytosol] + NAD+ [cytosol] + NADPH [cytosol] | several | 1.6.1.1 | WP_071805089.1 and WP_071805090.1 | -
Thioredoxin reductase (NADPH) | H+ + NADPH + Oxidized thioredoxin -> NADP+ + Reduced thioredoxin | cytosol | 1.8.1.9 | WP_071803211.1 or WP_071805280.1 or WP_071808376.1 or WP_071810092.1 | -
CYO1a | 2 H+ [cytosol] + 2 Ferricytochrome c [cytosol] + Ubiquinol [cytosol] -> 2 H+ [extracellular space] + 2 Ferrocytochrome c C42H53FeN8O6S2 [cytosol] + Ubiquinone [cytosol] | several | - | WP_071809347.1 and WP_071809348.1 and WP_071809349.1 | -
CYO1b | 0.5 O2 + 2 Ferrocytochrome c C42H53FeN8O6S2 -> H2O + 2 Ferricytochrome c | cytosol | - | WP_071803544.1 and WP_071808397.1 and WP_071809350.1 and WP_071809358.1 | -
L-Lactate dehydrogenase (menaquinone) | L-Lactate + Menaquinone 8 -> Menaquinol 8 + Pyruvate | cytosol | 1.1.2.3 | WP_084556161.1 or (WP_071807221.1 and WP_071807225.1 and WP_084556636.1) | -
Nitrate reductase (Menaquinol-8) | 2 H+ [cytosol] + Menaquinol 8 [cytosol] + Nitrate [cytosol] -> H2O [cytosol] + Menaquinone 8 [cytosol] + Nitrite [cytosol] + 2 H+ [extracellular space] | several | - | WP_071809651.1 and WP_071809652.1 and WP_071809653.1 and WP_071809654.1 | -
NADH dehydrogenase (menaquinone-8 & 0 protons) | H+ + Menaquinone 8 + NADH -> Menaquinol 8 + NAD+ | cytosol | - | WP_071804341.1 or WP_071810269.1 | -
NADPH Quinone Reductase (Menaquinone-8) | H+ + Menaquinone 8 + NADPH -> Menaquinol 8 + NADP+ | cytosol | - | WP_071810269.1 | -
NADH dehydrogenase (demethylmenaquinone-8 & 0 protons) | 2-Demethylmenaquinone 8 + H+ + NADH -> 2-Demethylmenaquinol 8 + NAD+ | cytosol | - | WP_071804341.1 | -
Trimethylamine N-oxide reductase (demethylmenaquinol 8) | 2-Demethylmenaquinol 8 [cytosol] + H+ [extracellular space] + Trimethylamine N-oxide [extracellular space] -> 2-Demethylmenaquinone 8 [cytosol] + H2O [extracellular space] + Trimethylamine [extracellular space] | several | - | - | -

Genes: WP_071802631.1, WP_071809347.1, WP_071809348.1, WP_071809349.1, WP_071803544.1, WP_071808397.1, WP_071809350.1, WP_071809358.1, WP_084556256.1, WP_084556161.1, WP_071807221.1, WP_071807225.1, WP_084556636.1, WP_071804341.1, WP_071810269.1, WP_071807916.1, WP_071802644.1, WP_071809713.1, WP_071805089.1, WP_071805090.1, WP_071809651.1, WP_071809652.1, WP_071809653.1, WP_071809654.1, WP_071802947.1, WP_071802995.1, WP_071803123.1, WP_071803211.1, WP_071805280.1, WP_071808376.1, WP_071810092.1